MapMan bin: Coenzyme metabolism > prenylquinone biosynthesis > 4-hydroxybenzoate biosynthesis
Species: Punica granatum
Database: MapMan bin assignment (PLAZA 5.0)
Identifier: 7.8.1
Parent bin: Coenzyme metabolism > prenylquinone biosynthesis
Child terms with annotated genes: Coenzyme metabolism > prenylquinone biosynthesis > 4-hydroxybenzoate biosynthesis > p-coumarate:CoA ligase (4CL) (2)

Coenzyme metabolism > prenylquinone biosynthesis > 4-hydroxybenzoate biosynthesis > p-coumarate:CoA ligase (4CL) (2):
- PGR102G0581
- PGR142G2094
